Glycine biosynthesis in Streptomyces parvus

Class: Amino-acid biosynthesis. Proteins placed by automatic annotation (unreviewed entries).

Sub-pathway: glycine from L-serine
Step 1 of 1: glycine hydroxymethyltransferase (EC 2.1.2.1). Genes: glyA (FY004_39565, A0A5D4HDT3), glyA (FY004_16405, A0A5D4JDD2), glyA (FY004_04135, A0A5D4JNM8)
  (6R)-5,10-methylene-5,6,7,8-tetrahydrofolate + glycine + H2O = (6S)-5,6,7,8-tetrahydrofolate + L-serine [RHEA:15481]
